toxoflavin biosynthesis in Minicystis rosea
Subsystem of Minicystis-rosea (paromita98/RECONSTRUCTION-OF-GENOME-SCALE-METABOLIC-MODEL), a genome-scale metabolic model of Minicystis rosea. It holds 5 reactions and 2 genes.

- 3 H2O + GTP → 3 H+ + PPi + Formate + 2,5-Diamino-6-(5'-phosphoribosylamino)-4-pyrimidineone in the cytosol. GTP 7,8-8,9-dihydrolase (diphosphate-forming) (EC 3.5.4.25), encoded by NZ_CP016211_1_9498359_9497274.
- H+ + H2O + 2,5-Diamino-6-(5'-phosphoribosylamino)-4-pyrimidineone → NH3 + 5-Amino-6--5-phosphoribosylaminouracil in the cytosol. 2,5-Diamino-6-hydroxy-4-(5-phosphoribosylamino)-pyrimidine 2-aminohydrolase (EC 3.5.4.26), encoded by NZ_CP016211_1_3423987_3422896.
- NADP + 5-Amino-6--5-phosphoribitylaminouracil ⇌ H+ + NADPH + 5-Amino-6--5-phosphoribosylaminouracil in the cytosol. 5-amino-6-(5-phosphoribitylamino)uracil:NADP+ 1'-oxidoreductase (EC 1.1.1.193), encoded by NZ_CP016211_1_3423987_3422896.
- H+ + H2O + 2,5-diamino-6-ribitylamino-4(3H)-pyrimidinone 5'-phosphate → NH3 + 5-Amino-6--5-phosphoribitylaminouracil in the cytosol. 2,5-diamino-6-ribitylamino-4(3H)-pyrimidinone 5'-phosphate deaminase (EC 3.5.4.26), encoded by NZ_CP016211_1_3423987_3422896.
- H2O + 5-Amino-6--5-phosphoribitylaminouracil → 4--1-D-Ribitylamino-5-aminouracil + Phosphate in the cytosol. pyrimidine phosphatase (EC 3.1.3.104), no gene assigned.